Exchange and demand reactions in unclassified Blautia (metagenomic species pangenome msp_1137)
Subsystem of Gut microbiome atlas model msp_1137, a genome-scale metabolic model of unclassified Blautia (metagenomic species pangenome msp_1137). It holds 124 reactions.

Boundary reactions, boundary, both ways: Cl-; Cu2+; Mg; Ca2+; H2O; H2; Fe2+; fe3; L-Alanine; L-Arginine; L-Asparagine; L-Aspartate; L-Cysteine; L-Glutamate; L-Glutamine; L-Histidine; L-Isoleucine; L-Leucine; L-Lysine; L-Methionine; L-Phenylalanine; L-Threonine; L-Tryptophan; L-Tyrosine; L-Valine; Glycine; L-Proline; Mn2+; Co2+; Folate; H+; Zn2+; L-Serine.
Boundary reactions, boundary, closed by default: Sulfate; NH3; O2; H2S; Amylotriose; BIOT; Cytidine; D-Alanine; Deoxyguanosine; Deoxyinosine; Deoxyuridine; D-Serine; Glycerol; GSH; Guanine; Homocysteine; L-Inositol; Ornithine; PPi; XAN; 5'-Deoxyadenosine; Citrate; Cys-Gly; Glycolaldehyde; Maltohexaose; Methanol; N-Acetyl-D-glucosamine; PM; Putrescine; Sorbitol; Spermidine; Thiamin; TRHL; Oxidized glutathione; Adenine; D-Glutamate; N-Acetyl-D-mannosamine; Siroheme; Menaquinone 7; 2-Demethylmenaquinone 8; Menaquinone 8; Ubiquinone-8; ABEE; Neu5Ac; Nicotinamide ribonucleotide; 1,2-Diacyl-sn-glycerol dioctadecanoyl; D-Mannitol; Amylose; Melitose; H2O2; Sulfite; N2.
Boundary reactions, boundary, leaves the system: Biomass; Butyrate; D-Lactate; Ethanol; Formate; Propionate; CO2; Acetate; Succinate; Acetaldehyde; Acetoacetate; Formaldehyde; Fumarate; indol; Isovaleric acid.
Boundary reactions, boundary, enters the system: Phosphate; D-Glucose; Adenosine; AMP; Deoxyadenosine; Deoxycytidine; D-Ribose; Heme; HYXN; Inosine; LACT; Maltose; Niacin; Pyridoxal; Riboflavin; Sucrose; Uracil; Uridine; PAN; D-Fructose; D-Mannose; beta D-Galactose; Starch; Melibiose.